Organism: Phaeodactylibacter luteus. Proteins placed by automatic annotation (unreviewed entries).

Sub-pathway: L-histidine from 5-phospho-alpha-D-ribose 1-diphosphate
Step 1 of 9: ATP phosphoribosyltransferase (EC 2.4.2.17). Genes: hisG (FRY97_05880, A0A5C6RVF8)
  1-(5-phospho-beta-D-ribosyl)-ATP + diphosphate = 5-phospho-alpha-D-ribose 1-diphosphate + ATP [RHEA:18473]
Step 3 of 9: phosphoribosyl-AMP cyclohydrolase (EC 3.5.4.19); phosphoribosyl-ATP diphosphatase (EC 3.6.1.31). Genes: hisI (FRY97_13620, A0A5C6RJL9)
  1-(5-phospho-beta-D-ribosyl)-5'-AMP + H2O = 1-(5-phospho-beta-D-ribosyl)-5-[(5-phospho-beta-D-ribosylamino)methylideneamino]imidazole-4-carboxamide [RHEA:20049]
  1-(5-phospho-beta-D-ribosyl)-ATP + H2O = 1-(5-phospho-beta-D-ribosyl)-5'-AMP + diphosphate + H(+) [RHEA:22828]
Step 4 of 9: 1-(5-phosphoribosyl)-5-[(5-phosphoribosylamino)methylideneamino]imidazole-4-carboxamide isomerase (EC 5.3.1.16). Genes: hisA (FRY97_05905, A0A5C6RV00)
  1-(5-phospho-beta-D-ribosyl)-5-[(5-phospho-beta-D-ribosylamino)methylideneamino]imidazole-4-carboxamide = 5-[(5-phospho-1-deoxy-D-ribulos-1-ylimino)methylamino]-1-(5-phospho-beta-D-ribosyl)imidazole-4-carboxamide [RHEA:15469]
Step 5 of 9: imidazole glycerol-phosphate synthase (EC 4.3.2.10). Genes: hisF (FRY97_13625, A0A5C6RME7)
  5-[(5-phospho-1-deoxy-D-ribulos-1-ylimino)methylamino]-1-(5-phospho-beta-D-ribosyl)imidazole-4-carboxamide + L-glutamine = D-erythro-1-(imidazol-4-yl)glycerol 3-phosphate + 5-amino-1-(5-phospho-beta-D-ribosyl)imidazole-4-carboxamide + L-glutamate + H(+) [RHEA:24793]
Step 5 of 9: imidazole glycerol-phosphate synthase (EC 4.3.2.10); glutaminase (EC 3.5.1.2). Genes: hisH (FRY97_05900, A0A5C6RWL3)
  5-[(5-phospho-1-deoxy-D-ribulos-1-ylimino)methylamino]-1-(5-phospho-beta-D-ribosyl)imidazole-4-carboxamide + L-glutamine = D-erythro-1-(imidazol-4-yl)glycerol 3-phosphate + 5-amino-1-(5-phospho-beta-D-ribosyl)imidazole-4-carboxamide + L-glutamate + H(+) [RHEA:24793]
  L-glutamine + H2O = L-glutamate + NH4(+) [RHEA:15889]
Step 6 of 9: imidazoleglycerol-phosphate dehydratase (EC 4.2.1.19); histidinol-phosphatase (EC 3.1.3.15). Genes: hisB (FRY97_05895, A0A5C6RWB2)
  D-erythro-1-(imidazol-4-yl)glycerol 3-phosphate = 3-(imidazol-4-yl)-2-oxopropyl phosphate + H2O [RHEA:11040]
  L-histidinol phosphate + H2O = L-histidinol + phosphate [RHEA:14465]
Step 7 of 9: histidinol-phosphate transaminase (EC 2.6.1.9). Genes: hisC (FRY97_05890, A0A5C6RVV8)
  L-histidinol phosphate + 2-oxoglutarate = 3-(imidazol-4-yl)-2-oxopropyl phosphate + L-glutamate [RHEA:23744]
Step 9 of 9: histidinol dehydrogenase (EC 1.1.1.23). Genes: hisD (FRY97_05885, A0A5C6RY96)
  L-histidinol + 2 NAD(+) + H2O = L-histidine + 2 NADH + 3 H(+) [RHEA:20641]

Pathway: L-histidine biosynthesis (amino-acid biosynthesis) in Phaeodactylibacter luteus.
